One subsystem of Cryptococcus neoformans var. grubii H99 (sysyboom/iCNG99), a genome-scale metabolic model of Cryptococcus neoformans: 79 reactions and 34 genes.

- L-Aspartate + Carbamoyl phosphate => Orthophosphate + N-Carbamoyl-L-aspartate + H+ in the cytoplasm. carbamoyl-phosphate:L-aspartate carbamoyltransferase (EC 2.1.3.2), encoded by CNAG_07373 or CNAG_06112. homology;annotation
- H2O + (S)-Dihydroorotate <=> N-Carbamoyl-L-aspartate in the cytoplasm. (S)-dihydroorotate amidohydrolase (EC 3.5.2.3), encoded by CNAG_07373 or CNAG_00734 or CNAG_06112. homology;annotation
- L-Aspartate + Carbamoyl phosphate => Orthophosphate + N-Carbamoyl-L-aspartate + H+ in the mitochondria. carbamoyl-phosphate:L-aspartate carbamoyltransferase (EC 2.1.3.2), encoded by CNAG_07373 or CNAG_06112. homology;annotation
- H2O + (S)-Dihydroorotate <=> N-Carbamoyl-L-aspartate in the mitochondria. (S)-dihydroorotate amidohydrolase (EC 3.5.2.3), encoded by CNAG_07373 or CNAG_00734 or CNAG_06112. homology;annotation
- H2O + H+ + dCMP => dUMP + Ammonia in the cytoplasm. dCMP aminohydrolase (EC 3.5.4.12), encoded by CNAG_06708.
- dUMP + 5,10-Methylenetetrahydrofolate => H+ + dTMP + Dihydrofolate in the cytoplasm. 5,10-Methylenetetrahydrofolate:dUMP C-methyltransferase (EC 2.1.1.45), encoded by CNAG_04692. homology;annotation;merlin
- H+ + dTMP + ATP => dTDP + ADP in the cytoplasm. ATP:dTMP phosphotransferase (EC 2.7.4.9, 2.7.4.12), encoded by CNAG_02847. homology;annotation
- dTDP + ATP => dTTP + ADP in the cytoplasm. ATP:dTDP phosphotransferase (EC 2.7.4.6), encoded by CNAG_04577 or CNAG_02285. homology;annotation
- H2O + dTTP => Orthophosphate + H+ + dTDP in the cytoplasm. dTTP nucleotidohydrolase (EC 3.6.1.5, 3.6.1.39), encoded by CNAG_03996 or CNAG_07692. homology;annotation
- H2O + dTDP => Orthophosphate + 2 H+ + dTMP in the cytoplasm. dTDP phosphohydrolase (EC 3.6.1.5), encoded by CNAG_03996 or CNAG_07692. homology;annotation
- H2O + dTMP => Thymidine + Orthophosphate in the cytoplasm. thymidylate 5'-phosphohydrolase (EC 3.1.3.5, 3.1.3.35, 3.1.3.89, 3.1.3.-), encoded by CNAG_01351 or CNAG_06617. homology;annotation
- H2O + dTTP => 2 H+ + dTMP + Diphosphate in the cytoplasm. dTTP diphosphohydrolase (EC 3.6.1.9, 3.6.1.-), encoded by CNAG_03078 or CNAG_05568. homology;merlin
- H+ + dUMP + ATP => dUDP + ADP in the cytoplasm. ATP:dUMP phosphotransferase (EC 2.7.4.4, 2.7.4.9), encoded by CNAG_02847. homology;annotation
- dUDP + ATP => dUTP + ADP in the cytoplasm. ATP:dUDP phosphotransferase (EC 2.7.4.6), encoded by CNAG_04577 or CNAG_02285. homology;annotation
- H2O + dUTP => 2 H+ + dUMP + Diphosphate in the cytoplasm. dUTP nucleotidohydrolase (EC 3.6.1.23), encoded by CNAG_06141 or CNAG_05301. homology;annotation
- H2O + dUMP => Orthophosphate + Deoxyuridine in the cytoplasm. 2'-deoxyuridine 5'-monophosphate phosphohydrolase (EC 3.1.3.5, 3.1.3.89, 3.1.3.-), encoded by CNAG_01351 or CNAG_06617. homology;annotation
- H2O + H+ + dCMP => dUMP + Ammonia in the mitochondria. dCMP aminohydrolase (EC 3.5.4.12), encoded by CNAG_06708.
- H2O + CMP => Orthophosphate + Cytidine in the cytoplasm. cytidine-5'-monophosphate phosphohydrolase (EC 3.1.3.5, 3.1.3.91, 3.1.3.-), encoded by CNAG_06617. homology;annotation
- Cytidine + ATP => H+ + CMP + ADP in the cytoplasm. ATP:cytidine 5'-phosphotransferase (EC 2.7.1.48, 2.7.1.213), encoded by CNAG_03367. homology;annotation
- GTP + Cytidine => 2 H+ + GDP + CMP in the cytoplasm. GTP:cytidine 5'-phosphotransferase (EC 2.7.1.48), encoded by CNAG_03367. homology;annotation
- H2O + H+ + Cytidine => Uridine + Ammonia in the cytoplasm. Cytidine aminohydrolase (EC 3.5.4.5), encoded by CNAG_02881. homology;annotation
- Uridine + ATP => UMP + H+ + ADP in the cytoplasm. ATP:uridine 5'-phosphotransferase (EC 2.7.1.48, 2.7.1.213), encoded by CNAG_03367. homology;annotation
- UMP + H2O => Uridine + Orthophosphate in the cytoplasm. uridine 5'-monophosphate phosphohydrolase (EC 3.1.3.5, 3.1.3.-), encoded by CNAG_06617. homology;annotation
- Uridine + GTP => UMP + 2 H+ + GDP in the cytoplasm. GTP:uridine 5'-phosphotransferase (EC 2.7.1.48), encoded by CNAG_03367. homology;annotation
- UMP + H+ + ATP => UDP + ADP in the cytoplasm. ATP:UMP phosphotransferase (EC 2.7.4.4, 2.7.4.14, 2.7.4.22), encoded by CNAG_05935. homology;annotation
- Uridine + H2O + H+ => Uracil + D-Ribose in the cytoplasm. uridine ribohydrolase (EC 3.2.2.3, 3.2.2.8), encoded by CNAG_02078.
- Uracil + 5-Phospho-alpha-D-ribose 1-diphosphate => UMP + H+ + Diphosphate in the cytoplasm. UMP:diphosphate phospho-alpha-D-ribosyltransferase (EC 2.4.2.9), encoded by CNAG_02337 or CNAG_02344. homology;annotation
- H2O + dUTP => 2 H+ + dUMP + Diphosphate in the nucleus. dUTP nucleotidohydrolase (EC 3.6.1.23), encoded by CNAG_06141 or CNAG_05301. homology;annotation
- dUMP + 5,10-Methylenetetrahydrofolate => H+ + dTMP + Dihydrofolate in the nucleus. 5,10-Methylenetetrahydrofolate:dUMP C-methyltransferase (EC 2.1.1.45), encoded by CNAG_04692. homology;annotation;merlin
- H+ + dTMP + ATP => dTDP + ADP in the nucleus. ATP:dTMP phosphotransferase (EC 2.7.4.9, 2.7.4.12), encoded by CNAG_02847. homology;annotation
- H2O + dTMP => Thymidine + Orthophosphate in the nucleus. thymidylate 5'-phosphohydrolase (EC 3.1.3.5, 3.1.3.35, 3.1.3.89, 3.1.3.-), encoded by CNAG_01351 or CNAG_06617. homology;annotation
- H+ + dUMP + ATP => dUDP + ADP in the nucleus. ATP:dUMP phosphotransferase (EC 2.7.4.4, 2.7.4.9), encoded by CNAG_02847. homology;annotation
- H2O + dUMP => Orthophosphate + Deoxyuridine in the nucleus. 2'-deoxyuridine 5'-monophosphate phosphohydrolase (EC 3.1.3.5, 3.1.3.89, 3.1.3.-), encoded by CNAG_01351 or CNAG_06617. homology;annotation
- H+ + CMP + ATP <=> CDP + ADP in the cytoplasm. ATP:CMP phosphotransferase (EC 2.7.4.14, 2.7.4.25), encoded by CNAG_05935. homology;annotation
- CDP + ATP => CTP + ADP in the cytoplasm. ATP:CDP phosphotransferase (EC 2.7.4.6), encoded by CNAG_04577 or CNAG_02285. homology;annotation
- H2O + CTP => Orthophosphate + H+ + CDP in the cytoplasm. CTP phosphohydrolase (EC 3.6.1.5), encoded by CNAG_03996 or CNAG_07692. homology;annotation
- H2O + CDP => Orthophosphate + 2 H+ + CMP in the cytoplasm. CDP phosphohydrolase (EC 3.6.1.5), encoded by CNAG_03996 or CNAG_07692. homology;annotation
- Thioredoxin + CDP => Thioredoxin disulfide + H2O + dCDP in the cytoplasm. 2'-deoxycytidine diphosphate:oxidized-thioredoxin 2'-oxidoreductase (EC 1.17.4.1), encoded by CNAG_02663 or CNAG_02208 or CNAG_01915. homology;annotation
- dCDP + ATP => dCTP + ADP in the cytoplasm. ATP:dCDP phosphotransferase (EC 2.7.4.6), encoded by CNAG_04577 or CNAG_02285. homology;annotation
- H2O + CTP => 2 H+ + Diphosphate + CMP in the cytoplasm. CTP diphosphohydrolase (diphosphate-forming); (EC 3.6.1.9, 3.6.1.65, 3.6.1.-), encoded by CNAG_03078 or CNAG_00316 or CNAG_05568. homology;merlin
- H+ + dCMP + ATP => dCDP + ADP in the cytoplasm. ATP:dCMP phosphotransferase (EC 2.7.4.14, 2.7.4.25), encoded by CNAG_05935. homology;annotation
- Uracil + D-Ribose 5-phosphate <=> Pseudouridine 5'-phosphate + H2O in the mitochondria. uracil hydro-lyase (adding D-ribose 5-phosphate;pseudouridine-5'-phosphate-forming) (EC 4.2.1.70), encoded by CNAG_05600. homology;annotation
- Pseudouridine + ATP => Pseudouridine 5'-phosphate + H+ + ADP in the mitochondria. ATP:pseudouridine 5'-phosphotransferase (EC 2.7.1.83), encoded by CNAG_05600. homology;annotation
- Orotidine 5'-phosphate + H+ => UMP + CO2 in the cytoplasm. orotidine-5'-phosphate carboxy-lyase (UMP-forming) (EC 4.1.1.23), encoded by CNAG_04961. homology;annotation;merlin
- dUMP + 5,10-Methylenetetrahydrofolate => H+ + dTMP + Dihydrofolate in the peroxisome. 5,10-Methylenetetrahydrofolate:dUMP C-methyltransferase (EC 2.1.1.45), encoded by CNAG_04692. homology;annotation;merlin
- ATP + 2'-Deoxy-5-hydroxymethylcytidine-5'-diphosphate => ADP + 2'-Deoxy-5-hydroxymethylcytidine-5'-triphosphate in the cytoplasm. ATP:2'-deoxy-5-hydroxymethylcytidine-5'-diphosphate phosphotransferase (EC 2.7.4.6), encoded by CNAG_04577 or CNAG_02285. homology;annotation
- UDP + ATP => UTP + ADP in the cytoplasm. ATP:UDP phosphotransferase (EC 2.7.4.6), encoded by CNAG_04577 or CNAG_02285. homology;annotation
- UTP + ATP + Ammonia => Orthophosphate + 2 H+ + CTP + ADP in the cytoplasm. UTP:ammonia ligase (ADP-forming) (EC 6.3.4.2), encoded by CNAG_07502. homology;annotation
- UTP + L-Glutamine + H2O + ATP => Orthophosphate + L-Glutamate + H+ + CTP + ADP in the cytoplasm. UTP:L-glutamine amido-ligase (ADP-forming) (EC 6.3.4.2), encoded by CNAG_07502. homology;annotation
- UTP + H2O => UDP + Orthophosphate + H+ in the cytoplasm. UTP phosphohydrolase (EC 3.6.1.5, 3.6.1.39), encoded by CNAG_03996 or CNAG_07692. homology;annotation
- UTP + H2O => UMP + 2 H+ + Diphosphate in the cytoplasm. uridine triphosphate pyrophosphohydrolase (EC 3.6.1.9, 3.6.1.-), encoded by CNAG_03078 or CNAG_00316 or CNAG_05568. homology;merlin
- ATP + 2'-Deoxy-5-hydroxymethylcytidine-5'-diphosphate => ADP + 2'-Deoxy-5-hydroxymethylcytidine-5'-triphosphate in the mitochondria. ATP:2'-deoxy-5-hydroxymethylcytidine-5'-diphosphate phosphotransferase (EC 2.7.4.6), encoded by CNAG_04577 or CNAG_02285. homology;annotation
- UDP + ATP => UTP + ADP in the mitochondria. ATP:UDP phosphotransferase (EC 2.7.4.6), encoded by CNAG_04577 or CNAG_02285. homology;annotation
- CDP + ATP => CTP + ADP in the mitochondria. ATP:CDP phosphotransferase (EC 2.7.4.6), encoded by CNAG_04577 or CNAG_02285. homology;annotation
- dTDP + ATP => dTTP + ADP in the mitochondria. ATP:dTDP phosphotransferase (EC 2.7.4.6), encoded by CNAG_04577 or CNAG_02285. homology;annotation
- dCDP + ATP => dCTP + ADP in the mitochondria. ATP:dCDP phosphotransferase (EC 2.7.4.6), encoded by CNAG_04577 or CNAG_02285. homology;annotation
- dUDP + ATP => dUTP + ADP in the mitochondria. ATP:dUDP phosphotransferase (EC 2.7.4.6), encoded by CNAG_04577 or CNAG_02285. homology;annotation
- H2O + dUTP => 2 H+ + dUMP + Diphosphate in the mitochondria. dUTP nucleotidohydrolase (EC 3.6.1.23), encoded by CNAG_06141 or CNAG_05301. homology;annotation
- UDP + H2O => UMP + Orthophosphate + 2 H+ in the cytoplasm. UDP phosphohydrolase (EC 3.6.1.5, 3.6.1.6), encoded by CNAG_03996 or CNAG_07692. homology;annotation
- Cytidine + ATP => H+ + CMP + ADP in the nucleus. ATP:cytidine 5'-phosphotransferase (EC 2.7.1.48, 2.7.1.213), encoded by CNAG_03367. homology;annotation
- GTP + Cytidine => 2 H+ + GDP + CMP in the nucleus. GTP:cytidine 5'-phosphotransferase (EC 2.7.1.48), encoded by CNAG_03367. homology;annotation
- Uridine + ATP => UMP + H+ + ADP in the nucleus. ATP:uridine 5'-phosphotransferase (EC 2.7.1.48, 2.7.1.213), encoded by CNAG_03367. homology;annotation
- Uridine + GTP => UMP + 2 H+ + GDP in the nucleus. GTP:uridine 5'-phosphotransferase (EC 2.7.1.48), encoded by CNAG_03367. homology;annotation
- Orotidine 5'-phosphate + H+ + Diphosphate <=> Orotate + 5-Phospho-alpha-D-ribose 1-diphosphate in the cytoplasm. Orotidine-5'-phosphate:diphosphate phospho-alpha-D-ribosyl-transferase (EC 2.4.2.10), encoded by CNAG_03196 or CNAG_04961. homology;annotation;merlin
- H2O + dTTP => 2 H+ + dTMP + Diphosphate in the nucleus. dTTP diphosphohydrolase (EC 3.6.1.9, 3.6.1.-), encoded by CNAG_03078 or CNAG_05568. homology;merlin
- H2O + CTP => 2 H+ + Diphosphate + CMP in the nucleus. CTP diphosphohydrolase (diphosphate-forming); (EC 3.6.1.9, 3.6.1.65, 3.6.1.-), encoded by CNAG_03078 or CNAG_00316 or CNAG_05568. homology;merlin
- UTP + H2O => UMP + 2 H+ + Diphosphate in the nucleus. uridine triphosphate pyrophosphohydrolase (EC 3.6.1.9, 3.6.1.-), encoded by CNAG_03078 or CNAG_00316 or CNAG_05568. homology;merlin
- NADPH + H+ + 3-Oxopropanoate => NADP+ + 3-Hydroxypropanoate in the cytoplasm. 3-hydroxypropionate:NADP+ oxidoreductase (EC 1.1.1.298, 1.1.1.-), encoded by CNAG_02935 or CNAG_03623. homology;annotation
- NADPH + H+ + 3-Oxopropanoate => NADP+ + 3-Hydroxypropanoate in the mitochondria. 3-hydroxypropionate:NADP+ oxidoreductase (EC 1.1.1.298, 1.1.1.-), encoded by CNAG_02935 or CNAG_03623. homology;annotation
- Ubiquinone + H+ + (S)-Dihydroorotate => Ubiquinol + Orotate in the cytoplasm. (S)-dihydroorotate:quinone oxidoreductase (EC 1.3.5.2), encoded by CNAG_02794. homology;annotation
- UDP + Thioredoxin => Thioredoxin disulfide + H2O + dUDP in the cytoplasm. 2'-deoxyuridine 5'-diphosphate:oxidized-thioredoxin 2'-oxidoreductase (EC 1.17.4.1), encoded by CNAG_02663 or CNAG_02208 or CNAG_01915. homology;annotation
- H2O + dCMP => Orthophosphate + Deoxycytidine in the cytoplasm. 2'-deoxycytidine 5'-monophosphate phosphohydrolase (EC 3.1.3.5, 3.1.3.89, 3.1.3.-), encoded by CNAG_01351 or CNAG_06617. homology;annotation
- H2O + H+ + Deoxycytidine => Deoxyuridine + Ammonia in the cytoplasm. deoxycytidine aminohydrolase (EC 3.5.4.5), encoded by CNAG_02881. homology;annotation
- H2O + dCMP => Orthophosphate + Deoxycytidine in the nucleus. 2'-deoxycytidine 5'-monophosphate phosphohydrolase (EC 3.1.3.5, 3.1.3.89, 3.1.3.-), encoded by CNAG_01351 or CNAG_06617. homology;annotation
- H2O + H+ + Cytosine => Uracil + Ammonia in the cytoplasm. Cytosine aminohydrolase (EC 3.5.4.1), encoded by CNAG_00613. homology;annotation
- H2O + 5-Methylcytosine => Thymine + Ammonia in the cytoplasm. 5-Methylcytosine aminohydrolase, encoded by CNAG_00613. homology;annotation
- H2O + H+ + Cytosine => Uracil + Ammonia in the nucleus. Cytosine aminohydrolase (EC 3.5.4.1), encoded by CNAG_00613. homology;annotation
- H2O + 5-Methylcytosine => Thymine + Ammonia in the nucleus. 5-Methylcytosine aminohydrolase, encoded by CNAG_00613. homology;annotation
- NADH + H+ + (Z)-3-Ureidoacrylate peracid => Ureidoacrylate + NAD+ + H2O in the cytoplasm. R09981, no gene assigned. homology;merlin

Genes: CNAG_07502, CNAG_07373, CNAG_06112, CNAG_00734, CNAG_06708, CNAG_06617, CNAG_06141, CNAG_05301, CNAG_05935, CNAG_05600, CNAG_04961, CNAG_04692, CNAG_04577, CNAG_02285, CNAG_03996, CNAG_07692, CNAG_03367, CNAG_03196, CNAG_03078, CNAG_05568, CNAG_00316, CNAG_02935, CNAG_03623, CNAG_02881, CNAG_02847, CNAG_02794, CNAG_02663, CNAG_02208, CNAG_01915, CNAG_02337, CNAG_02344, CNAG_02078, CNAG_01351, CNAG_00613

Subsystem: Pyrimidine metabolism